A KEGG organism pathway
Organism: Pieris brassicae (large cabbage white) (Eukaryotes > Animals > Insects > Lepidoptera)
Genes are placed on KEGG's reference pathway by orthology. The organism may not use every step.

Genes:
- Dhc64C (123706896): dynein heavy chain, cytoplasmic isoform X1 [K10413]
- btv (123714875): cytoplasmic dynein 2 heavy chain 1 [K10414]
- sw (123708384): cytoplasmic dynein 1 intermediate chain isoform X1 [K10415]
- Dlic (123708223): cytoplasmic dynein 1 light intermediate chain 2 [K10416]
- 123712785: dynein light chain 2, cytoplasmic [K10418]
- 123707173: dynein light chain roadblock-type 2-like isoform X1 [K10419]
- 123707473: dynein light chain roadblock-type 2-like [K10419]
- 123707678: dynein light chain roadblock-type 2-like [K10419]
- robl (123720187): dynein light chain roadblock-type 2 [K10419]
- Dlc90F (123709845): dynein light chain Tctex-type [K10420]
- Dhc36C (123707082): dynein axonemal heavy chain 7 [K10408]
- kl-2 (123709022): dynein axonemal heavy chain 2 [K10408]
- Dnah3 (123711850): dynein axonemal heavy chain 3 [K10408]
- 123712636: dynein axonemal heavy chain 1-like [K10408]
- Dhc62B (123712687): dynein axonemal heavy chain 12 [K10408]
- Dhc98D (123712911): dynein axonemal heavy chain 10 [K10408]
- Dhc93AB (123713951): dynein beta chain, ciliary [K10408]
- kl-3 (123715948): dynein axonemal heavy chain 8 isoform X1 [K10408]
- 123716055: dynein beta chain, ciliary-like [K10408]
- Dhc16F (123718856): dynein axonemal heavy chain 6 [K10408]
- Dhc1 (123718980): dynein axonemal heavy chain 5 [K10408]
- 123713159: dynein intermediate chain 2, ciliary isoform X1 [K10409]
- 123708654: dynein axonemal intermediate chain 2-like isoform X1 [K11143]
- 123709483: dynein axonemal intermediate chain 2-like [K11143]
- 123715628: dynein intermediate chain 3, ciliary-like [K11143]
- mmm (123720337): dynein axonemal intermediate chain 3 [K24722]
- Dnali1 (123714318): putative inner dynein arm light chain, axonemal [K10410]
- 123707263: dynein axonemal light chain 1-like [K10411]
- 123715685: dynein axonemal light chain 1-like [K10411]
- 123708228: dynein axonemal light chain 4 [K10412]
- DCTN1-p150 (123717940): dynactin subunit 1 isoform X1 [K04648]
- DCTN2-p50 (123709758): dynactin subunit 2 [K10424]
- 123714205: uncharacterized protein LOC123714205 [K10425]
- DCTN4-p62 (123714081): dynactin subunit 4 [K10426]
- DCTN5-p25 (123709763): dynactin subunit 5 [K10427]
- DCTN6-p27 (123710846): dynactin subunit 6 [K10428]
- Arp1 (123718235): alpha-centractin [K16575]
- Arp10 (123711029): actin-related protein 10 [K16576]
- cpa (123715581): F-actin-capping protein subunit alpha [K10364]
- cpb (123713702): F-actin-capping protein subunit beta [K10365]
- 123709607: bicaudal D-related protein homolog [K16756]
- hook (123716329): protein hook isoform X1 [K16536]
- Tua3 (123711777): tubulin alpha-8 chain-like isoform X1 [K07374]
- 123713592: tubulin alpha chain-like isoform X1 [K07374]
- Tua1 (123715130): tubulin alpha chain [K07374]
- Tua2 (123716027): tubulin alpha chain [K07374]
- 123718715: tubulin alpha-1 chain-like [K07374]
- 123707051: tubulin beta-1 chain [K07375]
- Tub1 (123707683): tubulin beta-1 chain-like [K07375]
- 123707836: tubulin beta chain-like [K07375]
- 123708370: tubulin beta chain-like [K07375]
- 123708371: tubulin beta-4B chain-like [K07375]
- 123708372: tubulin beta-4B chain-like [K07375]
- 123714901: tubulin beta chain-like [K07375]
- 123714940: tubulin beta chain-like [K07375]
- 123715791: tubulin beta chain [K07375]
- gammaTub37C (123714210): tubulin gamma-2 chain-like [K10389]
- Khc (123710578): kinesin heavy chain [K10396; EC 5.6.1.3]
- Klc (123714031): kinesin light chain isoform X1 [K10407]
- Klp64D (123718056): kinesin-like protein KIF3A [K10394]
- Klp68D (123717666): kinesin-like protein Klp68D isoform X1 [K20196]
- Kap3 (123712594): kinesin-associated protein 3 [K25388]
- unc-104 (123712842): kinesin-like protein unc-104 isoform X1 [K10392]
- Khc-73 (123714718): kinesin-like protein KIF13B isoform X1 [K17914]
- Klp98A (123718520): kinesin-like protein Klp98A isoform X1 [K17916]
- Klp3A (123716085): chromosome-associated kinesin KIF4 isoform X1 [K10395]
- Klp31E (123714655): kinesin-like protein KIF21A isoform X1 [K24185]
- Klp61F (123710016): kinesin-like protein Klp61F [K10398]
- pav (123717129): kinesin-like protein KIF23 [K17387]
- 123711720: kinesin-like protein KIF18A isoform X1 [K10401]
- Kif19A (123715796): kinesin-like protein KIF19 [K26157]
- 123720659: kinesin-like protein CG14535 [K10404]
- Klp54D (123709692): kinesin-like protein KIF12 [K10399]
- Klp10A (123714023): kinesin-like protein Klp10A isoform X1 [K10393]
- Ncd (123720592): protein claret segregational-like [K10405; EC 5.6.1.4]
- Myo31DF (123709429): unconventional myosin ID [K10356]
- Myo61F (123709436): unconventional myosin IC isoform X1 [K10356]
- ninaC (123708108): neither inactivation nor afterpotential protein C [K08834; EC 2.7.11.1]
- 123715988: myosin-IIIb-like isoform X1 [K08834; EC 2.7.11.1]
- didum (123718984): unconventional myosin-Va isoform X1 [K10357]
- jar (123711398): myosin heavy chain 95F isoform X1 [K10358]
- ck (123707595): myosin-VIIa isoform X1 [K10359]
- 123708192: myosin-VIIa-like [K10359]
- 123707593: unconventional myosin-IXa-like isoform X1 [K10360]
- Myo10A (123708744): unconventional myosin-XV [K10361]
- Mhcl (123709478): unconventional myosin-XVIIIa isoform X1 [K10362]
- Mhc (123710486): myosin heavy chain, muscle isoform X1 [K17751]
- zip (123711927): myosin heavy chain, non-muscle isoform X1 [K10352]
- Mlc-c (123720705): myosin-2 essential light chain isoform X1 [K12751]
- sqh (123712951): myosin regulatory light chain sqh [K12757]
- A1 (123711259): actin, muscle [K05692]
- 123715420: actin, cytoplasmic A3a [K05692]
- 123715440: actin-5C [K05692]
- 123719004: actin-104-like isoform X1 [K10355]
- TpnT (123711285): troponin T, skeletal muscle isoform X1 [K12046]
- Tm1 (123706775): tropomyosin-1 isoform X1 [K10373]
- Tm2 (123706857): tropomyosin-1 [K10373]

This pathway is Motor proteins - Pieris brassicae (large cabbage white).
KEGG pathway pbx04814
Class: Cellular Processes > Cell motility
